# Protein homeostasis > protein quality control > ribosome-associated chaperone activities > NAC chaperone heterodimer

Organism: Trochodendron aralioides
Source: MapMan bin assignment (PLAZA 5.0)

Protein homeostasis > protein quality control > ribosome-associated chaperone activities > NAC chaperone heterodimer > subunit alpha (4):
TAR369G0963 TAR374G1075 TAR375G0175 TAR623G0414

Protein homeostasis > protein quality control > ribosome-associated chaperone activities > NAC chaperone heterodimer > subunit beta (5):
- TAR374G0388
- TAR374G1539
- TAR622G0660
- TAR622G1305
- TAR629G1207

Identifier: 19.1.2.1
Parent bin: Protein homeostasis > protein quality control > ribosome-associated chaperone activities
Child terms with annotated genes: Protein homeostasis > protein quality control > ribosome-associated chaperone activities > NAC chaperone heterodimer > subunit alpha (4); Protein homeostasis > protein quality control > ribosome-associated chaperone activities > NAC chaperone heterodimer > subunit beta (5)
